A KEGG organism pathway
Organism: Catalinimonas niigatensis (Prokaryotes > Bacteria > Bacteroidota > Catalinimonas)
Projected from a reference pathway through KEGG orthologs, so not all of it need apply to this organism.
Only part of this genome's gene assignments is listed here.

Genes:
  mraY (PZB72_12415): phospho-N-acetylmuramoyl-pentapeptide-transferase [K01000; EC 2.7.8.13]
  alr (PZB72_14555): alanine racemase [K01775; EC 5.1.1.1]
  alr (PZB72_19480): alanine racemase [K01775; EC 5.1.1.1]
  PZB72_03275: D-alanine--D-alanine ligase [K01921; EC 6.3.2.4]
  murF (PZB72_07350): UDP-N-acetylmuramoyl-tripeptide--D-alanyl-D-alanine ligase [K01929; EC 6.3.2.10]
  murG (PZB72_12405): UDP-N-acetylglucosamine--N-acetylmuramyl-(pentapeptide) pyrophosphoryl-undecaprenol N-acetylglucosamine transferase [K02563; EC 2.4.1.227]

This pathway is Vancomycin resistance - Catalinimonas niigatensis.
KEGG pathway cnq01502
Class: Human Diseases > Drug resistance: antimicrobial

Vancomycin (VCM) is a glycopeptide antibiotic agent that inhibits the synthesis of peptidolgycan in the production of bacterial cell walls. It is active in most Gram-positive bacteria and acts by binding to the D-Ala-D-Ala C-terminus of pentapeptide, thus blocking the addition of subunits to the peptidoglycan backbone. The resistance to VCM was first described among enterococci in the late 1980s in Europe. Subsequently, vancomycin-resistant enteococci (VRE) have been observed in many countries. The genes encoding resistance are carried on plasmids that can tranfer themselves from cell to cell and on tranponsons that can jump from plamids to the chromosome. Up to now, at least six resistance operon types are characterized, namely VanA, VanB, VanC, VanD, VanE and VanG. The VanA and VanB operons are detected on plasmids or in the chromosome, whereas the rest are found in the chromosome. In addition, Streptomyces, which is non-pathogenic, non-glycopeptide-producing actinomycete, also shows high-level resistance to VCM. In Streptomyces, novel genes (vanK and vanJ) are characterized with no counterparts found in the resistance clusters of pathogenic bacteria. The expression of vancomycin resistance pathway is induced by the VanS-VanR two component system, and D-Ala-D-Lac or D-Ala-D-Ser dipsipeptides are formed in place of D-Ala-D-Ala dipeptide. Thus, VCM cannot bind to pentadepsipeptide[D-Lac] or pentadepsipeptide[D-Ser]. The D-Ala-D-Lac variation shows high levels of resistance to VCM, especially in VanA type, wheras the D-Ala-D-Ser variation shows low levels of resistance. The modified pepidoglycan can interact with cross-linking enzymes (PBPs), thus cell wall is successfully formed.
